Pyruvate metabolism - Candidatus Liberibacter solanacearum
KEGG pathway lso00620
Organism: Candidatus Liberibacter solanacearum (Prokaryotes > Bacteria > Alphaproteobacteria > Liberibacter)
The steps and any description are KEGG's general ones. This genome's genes are matched to them by orthology.
Class: Metabolism > Carbohydrate metabolism

[Pyruvate oxidation, pyruvate => acetyl-CoA (module M00307, complete in this genome)]
1) Pyruvate + Thiamin diphosphate => 2-(alpha-Hydroxyethyl)thiamine diphosphate. Pyruvate + Thiamin diphosphate <=> 2-(alpha-Hydroxyethyl)thiamine diphosphate + CO2 (R00014, EC 1.2.4.1). Catalysed by pyruvate dehydrogenase E1 component subunit alpha: CKC_02335; pyruvate dehydrogenase E1 component subunit beta: CKC_02330.
2) 2-(alpha-Hydroxyethyl)thiamine diphosphate + Enzyme N6-(lipoyl)lysine <=> [Dihydrolipoyllysine-residue acetyltransferase] S-acetyldihydrolipoyllysine + Thiamin diphosphate (R03270, EC 1.2.4.1). Catalysed by pyruvate dehydrogenase E1 component subunit alpha: CKC_02335; pyruvate dehydrogenase E1 component subunit beta: CKC_02330.
3) [Dihydrolipoyllysine-residue acetyltransferase] S-acetyldihydrolipoyllysine <=> Acetyl-CoA + Enzyme N6-(dihydrolipoyl)lysine. Acetyl-CoA + Enzyme N6-(dihydrolipoyl)lysine <=> CoA + [Dihydrolipoyllysine-residue acetyltransferase] S-acetyldihydrolipoyllysine (R02569, EC 2.3.1.12). Catalysed by pyruvate dehydrogenase E2 component (dihydrolipoyllysine-residue acetyltransferase): CKC_02325.
* Alternative to steps 1-3: Pyruvate => Acetyl-CoA. Pyruvate + CoA + NAD+ <=> Acetyl-CoA + CO2 + NADH + H+ (R00209, EC 1.2.1.104). Catalysed by pyruvate dehydrogenase E1 component subunit alpha: CKC_02335; pyruvate dehydrogenase E1 component subunit beta: CKC_02330; dihydrolipoyl dehydrogenase: CKC_03215, CKC_02320; pyruvate dehydrogenase E2 component (dihydrolipoyllysine-residue acetyltransferase): CKC_02325.
4) Enzyme N6-(dihydrolipoyl)lysine <=> Enzyme N6-(lipoyl)lysine. Enzyme N6-(dihydrolipoyl)lysine + NAD+ <=> Enzyme N6-(lipoyl)lysine + NADH + H+ (R07618, EC 1.8.1.4). Catalysed by dihydrolipoyl dehydrogenase: CKC_03215, CKC_02320.

[Further reactions]
* (S)-Malate <=> Pyruvate + CO2. (S)-Malate + NADP+ <=> Pyruvate + CO2 + NADPH + H+ (R00216, EC 1.1.1.40). Catalysed by malate dehydrogenase (oxaloacetate-decarboxylating)(NADP+): CKC_04950.
* Oxaloacetate <=> (S)-Malate. (S)-Malate + NAD+ <=> Oxaloacetate + NADH + H+ (R00342, EC 1.1.1.37). Catalysed by malate dehydrogenase: CKC_03190.
* Phosphoenolpyruvate => Pyruvate. ATP + Pyruvate <=> ADP + Phosphoenolpyruvate (R00200, EC 2.7.1.40). Catalysed by pyruvate kinase: CKC_01795.
* Acetyl-CoA => Malonyl-CoA. ATP + Acetyl-CoA + HCO3- <=> ADP + Orthophosphate + Malonyl-CoA (R00742, EC 6.4.1.2). Catalysed by acetyl-CoA carboxylase, biotin carboxylase subunit: CKC_05405; acetyl-CoA carboxylase carboxyl transferase subunit alpha: CKC_00155; acetyl-CoA carboxylase carboxyl transferase subunit beta: CKC_01465; acetyl-CoA carboxylase biotin carboxyl carrier protein: CKC_05400.
* Oxaloacetate <=> Phosphoenolpyruvate. ATP + Oxaloacetate <=> ADP + Phosphoenolpyruvate + CO2 (R00341, EC 4.1.1.49). Catalysed by phosphoenolpyruvate carboxykinase (ATP): CKC_01500.
* Phosphoenolpyruvate => Pyruvate. Nucleoside triphosphate + Pyruvate <=> NDP + Phosphoenolpyruvate (R02320, EC 2.7.1.40). Catalysed by pyruvate kinase: CKC_01795.
* (S)-Malate <=> Fumarate. (S)-Malate <=> Fumarate + H2O (R01082, EC 4.2.1.2). Catalysed by fumarate hydratase, class II: CKC_05075.
* (R)-S-Lactoylglutathione => (R)-Lactate. (R)-S-Lactoylglutathione + H2O <=> Glutathione + (R)-Lactate (R01736, EC 3.1.2.6). Catalysed by hydroxyacylglutathione hydrolase: CKC_00125, CKC_00855.

[Compounds on the reference map, across all species]
Pyruvate; Acetyl-CoA; Acetate; Oxaloacetate; Succinate; Formate; Thiamin diphosphate; Phosphoenolpyruvate; Malonyl-CoA; Acetaldehyde; Fumarate; (S)-Malate; (S)-Lactate; Acetyl phosphate; (R)-Lactate; Acetoacetyl-CoA; (S)-Lactaldehyde; Ethanol; Methylglyoxal; (R)-Lactaldehyde; (R)-2-Hydroxybutane-1,2,4-tricarboxylate; (R)-2-Ethylmalate; alpha-Isopropylmalate; Acetylenedicarboxylate; (R)-S-Lactoylglutathione; 2-Hydroxyethylenedicarboxylate; 2-(alpha-Hydroxyethyl)thiamine diphosphate; Acetyl adenylate; 2-Propylmalate; Enzyme N6-(lipoyl)lysine; Enzyme N6-(dihydrolipoyl)lysine; [Dihydrolipoyllysine-residue acetyltransferase] S-acetyldihydrolipoyllysine

[Modules complete in this genome]
* Pyruvate oxidation, pyruvate => acetyl-CoA (M00307)

[Related pathways]
* Glycolysis / Gluconeogenesis; Citrate cycle (TCA cycle); Fatty acid biosynthesis; Alanine, aspartate and glutamate metabolism; Glycine, serine and threonine metabolism; Lysine biosynthesis; Glyoxylate and dicarboxylate metabolism; Propanoate metabolism; Butanoate metabolism; Nicotinate and nicotinamide metabolism
